Aminoacyl-tRNA synthetases in Massilia putida 6NM-7

Genome GCF_001941825.1 (Betaproteobacteria); 22 of 26 orthologous groups present.

- AlaS, Alanyl-tRNA synthetase (COG0013; EC 6.1.1.7): BVG12_RS27155 (WP_075795120.1, 871 aa)
  tRNA(Ala) + L-alanine + ATP = L-alanyl-tRNA(Ala) + AMP + diphosphate
- ArgS, Arginyl-tRNA synthetase (COG0018; EC 6.1.1.19): BVG12_RS23890 (WP_075794562.1, 575 aa)
  tRNA(Arg) + L-arginine + ATP = L-arginyl-tRNA(Arg) + AMP + diphosphate
- AspS, Aspartyl-tRNA synthetase (COG0173; EC 6.1.1.12): BVG12_RS22410 (WP_229503683.1, 597 aa)
  tRNA(Asp) + L-aspartate + ATP = L-aspartyl-tRNA(Asp) + AMP + diphosphate
- CysS, Cysteinyl-tRNA synthetase (COG0215; EC 6.1.1.16): BVG12_RS30360 (WP_075795656.1, 465 aa)
  tRNA(Cys) + L-cysteine + ATP = L-cysteinyl-tRNA(Cys) + AMP + diphosphate
- GatA, Asp-tRNAAsn/Glu-tRNAGln amidotransferase A subunit or related amidase (COG0154; EC 6.3.5.7): BVG12_RS10330 (WP_075792314.1, 527 aa), BVG12_RS23810 (WP_075796525.1, 491 aa), BVG12_RS26285 (WP_075794978.1, 378 aa), BVG12_RS29065 (WP_075795437.1, 498 aa), BVG12_RS30565 (WP_075795689.1, 445 aa)
  L-glutamyl-tRNA(Gln) + L-glutamine + ATP + H2O = L-glutaminyl-tRNA(Gln) + L-glutamate + ADP + phosphate + H(+)
- GatB, Asp-tRNAAsn/Glu-tRNAGln amidotransferase B subunit (COG0064): BVG12_RS23805 (WP_075794551.1, 486 aa)
- GatC, Asp-tRNAAsn/Glu-tRNAGln amidotransferase C subunit (COG0721): BVG12_RS23815 (WP_075794552.1, 99 aa)
- GlyS, Glycyl-tRNA synthetase beta subunit (COG0751; EC 6.1.1.14): BVG12_RS15965 (WP_075796397.1, 698 aa)
  tRNA(Gly) + glycine + ATP = glycyl-tRNA(Gly) + AMP + diphosphate
- GlyQ, Glycyl-tRNA synthetase alpha subunit (COG0752; EC 6.1.1.14): BVG12_RS15960 (WP_075793261.1, 307 aa)
  tRNA(Gly) + glycine + ATP = glycyl-tRNA(Gly) + AMP + diphosphate
- HisS, Histidyl-tRNA synthetase (COG0124; EC 6.1.1.21): BVG12_RS11765 (WP_156895613.1, 433 aa)
  tRNA(His) + L-histidine + ATP = L-histidyl-tRNA(His) + AMP + diphosphate + H(+)
- IleS, Isoleucyl-tRNA synthetase (COG0060; EC 6.1.1.5): BVG12_RS14295 (WP_075792973.1, 962 aa)
  tRNA(Ile) + L-isoleucine + ATP = L-isoleucyl-tRNA(Ile) + AMP + diphosphate
- LeuS, Leucyl-tRNA synthetase (COG0495; EC 6.1.1.4): BVG12_RS17560 (WP_075793521.1, 881 aa)
  tRNA(Leu) + L-leucine + ATP = L-leucyl-tRNA(Leu) + AMP + diphosphate
- LysU, Lysyl-tRNA synthetase (class II) (COG1190; EC 6.1.1.6): BVG12_RS32980 (WP_075796102.1, 516 aa)
  tRNA(Lys) + L-lysine + ATP = L-lysyl-tRNA(Lys) + AMP + diphosphate
- MetG, Methionyl-tRNA synthetase (COG0143; EC 6.1.1.10): BVG12_RS10410 (WP_075792321.1, 712 aa)
  tRNA(Met) + L-methionine + ATP = L-methionyl-tRNA(Met) + AMP + diphosphate
- PheS, Phenylalanyl-tRNA synthetase alpha subunit (COG0016; EC 6.1.1.20): BVG12_RS08600 (WP_075792026.1, 343 aa)
  tRNA(Phe) + L-phenylalanine + ATP = L-phenylalanyl-tRNA(Phe) + AMP + diphosphate + H(+)
- PheT, Phenylalanyl-tRNA synthetase beta subunit (COG0072; EC 6.1.1.20): BVG12_RS08595 (WP_075792025.1, 808 aa)
  tRNA(Phe) + L-phenylalanine + ATP = L-phenylalanyl-tRNA(Phe) + AMP + diphosphate + H(+)
- ProS, Prolyl-tRNA synthetase (COG0442; EC 6.1.1.15): BVG12_RS16290 (WP_075793319.1, 577 aa)
  tRNA(Pro) + L-proline + ATP = L-prolyl-tRNA(Pro) + AMP + diphosphate
- SerS, Seryl-tRNA synthetase (COG0172; EC 6.1.1.11): BVG12_RS29670 (WP_075795545.1, 431 aa)
  (1) tRNA(Ser) + L-serine + ATP = L-seryl-tRNA(Ser) + AMP + diphosphate + H(+). (2) tRNA(Sec) + L-serine + ATP = L-seryl-tRNA(Sec) + AMP + diphosphate + H(+)
- TrpS, Tryptophanyl-tRNA synthetase (COG0180; EC 6.1.1.2): BVG12_RS13000 (WP_075792747.1, 400 aa), BVG12_RS27110 (WP_075795114.1, 340 aa)
  tRNA(Trp) + L-tryptophan + ATP = L-tryptophyl-tRNA(Trp) + AMP + diphosphate + H(+)
- TyrS, Tyrosyl-tRNA synthetase (COG0162; EC 6.1.1.1): BVG12_RS24095 (WP_075794598.1, 424 aa)
  tRNA(Tyr) + L-tyrosine + ATP = L-tyrosyl-tRNA(Tyr) + AMP + diphosphate + H(+)
- ThrS, Threonyl-tRNA synthetase (COG0441; EC 6.1.1.3): BVG12_RS08620 (WP_075792028.1, 636 aa)
  tRNA(Thr) + L-threonine + ATP = L-threonyl-tRNA(Thr) + AMP + diphosphate + H(+)
- ValS, Valyl-tRNA synthetase (COG0525; EC 6.1.1.9): BVG12_RS24160 (WP_075794608.1, 932 aa)
  tRNA(Val) + L-valine + ATP = L-valyl-tRNA(Val) + AMP + diphosphate
Not found in this genome: AsnS (COG0017), GRS1 (COG0423), LysS (COG1384), SepRS (COG2024)
